D-gluconate degradation in Geotrypetes seraphini

Class: Carbohydrate acid metabolism. Proteins placed by automatic annotation (unreviewed entries).

Member: gluconokinase (EC 2.7.1.12). Genes: IDNK (A0A6P8P2Y2)
  D-gluconate + ATP = 6-phospho-D-gluconate + ADP + H(+) [RHEA:19433]
